Organism: alpha proteobacterium HIMB5, genome GCA_000299095.1 (Alphaproteobacteria); 4 of 7 orthologous groups of one pathway present.

- Dcd, dCTP deaminase (COG0717; EC 3.5.4.13): HIMB5_00012330 (AFS47975.1, 185 aa)
  dCTP + H2O + H(+) = dUTP + NH4(+)
- Dut, dUTP pyrophosphatase (dUTPase) (COG0756; EC 3.6.1.23): HIMB5_00013130 (AFS48051.1, 145 aa)
  dUTP + H2O = dUMP + diphosphate + H(+)
- ThyX, Thymidylate synthase, FAD-dependent (COG1351; EC 2.1.1.148): HIMB5_00010310 (AFS47783.1, 315 aa)
  dUMP + (6R)-5,10-methylene-5,6,7,8-tetrahydrofolate + NADPH + H(+) = dTMP + (6S)-5,6,7,8-tetrahydrofolate + NADP(+)
- Tmk, Thymidylate kinase (COG0125; EC 2.7.4.9): HIMB5_00006560 (AFS47416.1, 88 aa)
  dTMP + ATP = dTDP + ADP
Not found in this genome: NrdD (COG1328), Dut2 (COG4508), ThyA (COG0207)

Pathway or system: Thymidylate biosynthesis.
